Organism: Vibrio genomosp. F10. Proteins placed by automatic annotation (unreviewed entries).

Sub-pathway: D-glyceraldehyde 3-phosphate and acetaldehyde from 2-deoxy-alpha-D-ribose 1-phosphate
Step 2 of 2: deoxyribose-phosphate aldolase (EC 4.1.2.4). Genes: deoC (A6E14_12860, A0A1B9QX15)
  2-deoxy-D-ribose 5-phosphate = D-glyceraldehyde 3-phosphate + acetaldehyde [RHEA:12821]

Pathway: 2-deoxy-D-ribose 1-phosphate degradation (carbohydrate degradation) in Vibrio genomosp. F10.
